Pathway: Ether lipid metabolism - Cellulophaga algicola
KEGG pathway cao00565
Organism: Cellulophaga algicola (Prokaryotes > Bacteria > Bacteroidota > Cellulophaga)
Derived from the reference map by orthology, which does not show that the pathway is active here.
Class: Metabolism > Lipid metabolism

Reactions:
O-1-Alk-1-enyl-2-acyl-sn-glycero-3-phosphoethanolamine => 1-(1-Alkenyl)-sn-glycero-3-phosphoethanolamine. O-1-Alk-1-enyl-2-acyl-sn-glycero-3-phosphoethanolamine + H2O <=> 1-(1-Alkenyl)-sn-glycero-3-phosphoethanolamine + Carboxylate (R07379, EC 3.1.1.4). Catalysed by phospholipase A1/A2: Celal_3085.
1-Radyl-2-acyl-sn-glycero-3-phosphocholine => 1-Organyl-2-lyso-sn-glycero-3-phosphocholine. 1-Radyl-2-acyl-sn-glycero-3-phosphocholine + H2O <=> 1-Organyl-2-lyso-sn-glycero-3-phosphocholine + Carboxylate (R07387, EC 3.1.1.4). Catalysed by phospholipase A1/A2: Celal_3085.
